Phytohormone action > abscisic acid > biosynthesis > xanthoxin oxidase (ABA2)
Ananas comosus, MapMan bin assignment (PLAZA 5.0)

Identifier: 11.1.1.5
Parent bin: Phytohormone action > abscisic acid > biosynthesis

Genes assigned to this bin (1):
- Aco000623
